Pathway: Quorum sensing - Alicyclobacillus curvatus
KEGG pathway acur02024
Organism: Alicyclobacillus curvatus (Prokaryotes > Bacteria > Bacilli > Alicyclobacillus)
The steps and any description are KEGG's general ones. This genome's genes are matched to them by orthology.
Class: Cellular Processes > Cellular community - prokaryotes

Quorum sensing (QS) is a regulatory system that allows bacteria to share information about cell density and adjust gene expression accordingly. All QS bacteria produce and release chemical signal molecules called autoinducers (AIs) that increase in concentration as a function of cell density. The most commonly studied AIs belong to one of the following three categories: acylated homoserine lactones, also referred to as AI-1, used by Gram-negative bacteria; peptide signals, used by Gram-positive bacteria; and AI-2, used by both Gram-negative and Gram-positive bacteria. QS can be divided into at least 4 steps: production of AIs by the bacterial cell; release of AIs, either actively or passively, into the surrounding environment; recognition of AIs by specific receptors; and leading to changes in gene regulation once they exceed a threshold concentration. The processes controlled by QS include virulence, competence, conjugation, antibiotic production, motility, sporulation, and biofilm formation.

Interactions and regulation (reference wiring, genes placed by orthology):
Key: -> activation, -| inhibition, => induced expression, =| repressed expression, --- binding, -+- dissociation, ..> indirect effect, -/- lost interaction, ... state change.
JZ785_19260 [luxS] is linked to R-THMF (relation type not given)
JZ785_19580 [spo0F] -> spo0A (phosphorylation)

Genes:
JZ785_19260: S-ribosylhomocysteine lyase [K07173; EC 4.4.1.21]
hfq (JZ785_07740): RNA chaperone Hfq [K03666]
JZ785_09085: chorismate-binding protein [K01657; EC 4.1.3.27]
JZ785_09090: aminodeoxychorismate/anthranilate synthase component II [K01658; EC 4.1.3.27]
JZ785_22125: response regulator [K07667]
JZ785_09440: glutamate decarboxylase [K01580; EC 4.1.1.15]
JZ785_19970: extracellular solute-binding protein [K02055]
JZ785_19955: ABC transporter permease [K02053]
JZ785_02000: ABC transporter substrate-binding protein [K01999]
JZ785_17415: substrate-binding domain-containing protein [K01999]
JZ785_02005: branched-chain amino acid ABC transporter permease [K01997]
JZ785_17400: branched-chain amino acid ABC transporter permease [K01997]
JZ785_02010: branched-chain amino acid ABC transporter ATP-binding protein/permease [K01995]
JZ785_17395: branched-chain amino acid ABC transporter permease [K01998]
JZ785_17410: ABC transporter ATP-binding protein [K01995]
JZ785_02015: ABC transporter ATP-binding protein [K01996]
JZ785_17405: ABC transporter ATP-binding protein [K01996]
JZ785_22200: N-acyl homoserine lactonase family protein [K13075; EC 3.1.1.81]
JZ785_24190: N-acyl homoserine lactonase family protein [K13075; EC 3.1.1.81]
JZ785_00970: long-chain-fatty-acid--CoA ligase [K01897; EC 6.2.1.3]
JZ785_02270: long-chain fatty acid--CoA ligase [K01897; EC 6.2.1.3]
JZ785_11990: long-chain fatty acid--CoA ligase [K01897; EC 6.2.1.3]
JZ785_27220: long-chain fatty acid--CoA ligase [K01897; EC 6.2.1.3]
JZ785_25090: Crp/Fnr family transcriptional regulator [K10914]
ribD (JZ785_24715): bifunctional diaminohydroxyphosphoribosylaminopyrimidine deaminase/5-amino-6-(5-phosphoribosylamino)uracil reductase RibD [K11752; EC 3.5.4.26, 1.1.1.193]
JZ785_25195: peptide ABC transporter substrate-binding protein [K15580]
JZ785_25205: ABC transporter permease [K15581]
JZ785_26120: ABC transporter permease subunit [K15581]
JZ785_25210: ABC transporter permease [K15582]
JZ785_25215: ABC transporter ATP-binding protein [K15583]
JZ785_07060: ABC transporter substrate-binding protein [K02035]
JZ785_09750: ABC transporter substrate-binding protein [K02035]
JZ785_10245: ABC transporter substrate-binding protein [K02035]
JZ785_12490: ABC transporter substrate-binding protein [K02035]
JZ785_12875: peptide ABC transporter substrate-binding protein [K02035]
JZ785_13260: hypothetical protein [K02035]
JZ785_17590: peptide ABC transporter substrate-binding protein [K02035]
JZ785_17680: hypothetical protein [K02035]
JZ785_17715: peptide ABC transporter substrate-binding protein [K02035]
JZ785_18850: ABC transporter substrate-binding protein [K02035]
JZ785_21110: ABC transporter substrate-binding protein [K02035]
JZ785_21645: ABC transporter substrate-binding protein [K02035]
JZ785_21700: ABC transporter substrate-binding protein [K02035]
JZ785_22230: peptide ABC transporter substrate-binding protein [K02035]
JZ785_22695: peptide ABC transporter substrate-binding protein [K02035]
JZ785_22730: peptide ABC transporter substrate-binding protein [K02035]
JZ785_26495: hypothetical protein [K02035]
JZ785_07055: ABC transporter permease [K02033]
JZ785_09745: ABC transporter permease [K02033]
JZ785_09780: ABC transporter permease [K02033]
JZ785_10240: ABC transporter permease [K02033]
JZ785_12495: ABC transporter permease [K02033]
JZ785_12865: ABC transporter permease [K02033]
JZ785_17585: ABC transporter permease [K02033]
JZ785_17675: ABC transporter permease [K02033]
JZ785_17710: ABC transporter permease [K02033]
JZ785_18855: ABC transporter permease [K02033]
JZ785_21115: ABC transporter permease [K02033]
JZ785_21655: ABC transporter permease [K02033]
JZ785_21705: ABC transporter permease [K02033]
JZ785_22685: ABC transporter permease [K02033]
JZ785_26500: ABC transporter permease [K02033]
JZ785_07050: ABC transporter permease [K02034]
JZ785_09740: ABC transporter permease [K02034]
JZ785_09785: ABC transporter permease [K02034]
JZ785_10235: ABC transporter permease [K02034]
JZ785_12500: ABC transporter permease [K02034]
JZ785_12870: ABC transporter permease [K02034]
JZ785_17580: ABC transporter permease [K02034]
JZ785_17670: ABC transporter permease [K02034]
JZ785_17705: ABC transporter permease [K02034]
JZ785_18860: ABC transporter permease [K02034]
JZ785_21000: ABC transporter permease [K02034]
JZ785_21120: ABC transporter permease [K02034]
JZ785_21650: ABC transporter permease [K02034]
JZ785_21710: ABC transporter permease [K02034]
JZ785_22690: ABC transporter permease [K02034]
JZ785_26125: hypothetical protein [K02034]
JZ785_26505: ABC transporter permease [K02034]
JZ785_07045: ABC transporter ATP-binding protein [K02031]
JZ785_12510: ABC transporter ATP-binding protein [K02031]
JZ785_12885: ABC transporter ATP-binding protein [K02031]
JZ785_17665: ABC transporter ATP-binding protein [K02031]
JZ785_18865: ABC transporter ATP-binding protein [K02031]
JZ785_21715: ABC transporter ATP-binding protein [K02031]
JZ785_26485: ABC transporter ATP-binding protein [K02031]
JZ785_07040: ABC transporter ATP-binding protein [K02032]
JZ785_12505: dipeptide ABC transporter ATP-binding protein [K02032]
JZ785_12880: dipeptide ABC transporter ATP-binding protein [K02032]
JZ785_17660: ABC transporter ATP-binding protein [K02032]
JZ785_18870: ABC transporter ATP-binding protein [K02032]
JZ785_21720: ABC transporter ATP-binding protein [K02032]
JZ785_25220: ABC transporter ATP-binding protein [K02032]
JZ785_26490: dipeptide ABC transporter ATP-binding protein [K02032]
JZ785_18560: membrane protein insertase YidC [K03217]
secE (JZ785_16745): preprotein translocase subunit SecE [K03073]
secG (JZ785_13850): preprotein translocase subunit SecG [K03075]
secY (JZ785_16570): preprotein translocase subunit SecY [K03076]
yajC (JZ785_00515): preprotein translocase subunit YajC [K03210]
secA (JZ785_15460): preprotein translocase subunit SecA [K03070; EC 7.4.2.8]
ftsY (JZ785_08400): signal recognition particle-docking protein FtsY [K03110]
ffh (JZ785_08390): signal recognition particle protein [K03106; EC 3.6.5.4]
JZ785_15385: response regulator transcription factor [K07692]
JZ785_15600: response regulator transcription factor [K07692]
JZ785_19580: response regulator [K02490]
spo0A (JZ785_05610): sporulation transcription factor Spo0A [K07699]
JZ785_13650: alkaline phosphatase family protein [K01114; EC 3.1.4.3]
